phospholipid desaturation

Organism: Vitis vinifera
Source: GrapeCyc enzyme list, placed on PMN pathways by enzyme name (computationally predicted pathway/genome database)

Steps:
1. 1-oleoyl-2-oleoyl-phosphatidylcholine + dioxygen + 2 ferrocytochrome b5 + 2 H+ => 1-linoleoyl-2-oleoyl-phosphatidylcholine + 2 H2O + 2 ferricytochrome b5 (EC 1.14.19.22; RXN-8320)
   no enzyme is linked to this step in the database
2. 1-linoleoyl-2-oleoyl-phosphatidylcholine + dioxygen + 2 ferrocytochrome b5 + 2 H+ => 1-α-linolenoyl-2-oleoyl-phosphatidylcholine + 2 H2O + 2 ferricytochrome b5 (EC 1.14.19.25; RXN-8321)
   no enzyme is linked to this step in the database
3. 1-α-linolenoyl-2-oleoyl-phosphatidylcholine + dioxygen + 2 ferrocytochrome b5 + 2 H+ => 1-α-linolenoyl-2-linoleoyl-phosphatidylcholine + 2 H2O + 2 ferricytochrome b5 (EC 1.14.19.22; RXN-8330)
   no enzyme is linked to this step in the database
4. 1-oleoyl-2-oleoyl-phosphatidylcholine + dioxygen + 2 ferrocytochrome b5 + 2 H+ => 1-oleoyl-2-linoleoyl-phosphatidylcholine + 2 H2O + 2 ferricytochrome b5 (EC 1.14.19.22; RXN-8327)
   no enzyme is linked to this step in the database
5. 1-oleoyl-2-linoleoyl-phosphatidylcholine + dioxygen + 2 ferrocytochrome b5 + 2 H+ => 1-linoleoyl-2-linoleoyl-phosphatidylcholine + 2 H2O + 2 ferricytochrome b5 (EC 1.14.19.22; RXN-8322)
   no enzyme is linked to this step in the database
6. 1-linoleoyl-2-linoleoyl-phosphatidylcholine + dioxygen + 2 ferrocytochrome b5 + 2 H+ => 1-α-linolenoyl-2-linoleoyl-phosphatidylcholine + 2 H2O + 2 ferricytochrome b5 (EC 1.14.19.25; RXN-8323)
   no enzyme is linked to this step in the database
7. 1-α-linolenoyl-2-linoleoyl-phosphatidylcholine + dioxygen + 2 ferrocytochrome b5 + 2 H+ => 1-α-linolenoyl-2-α-linolenoyl-phosphatidylcholine + 2 H2O + 2 ferricytochrome b5 (EC 1.14.19.25; RXN-8331)
   no enzyme is linked to this step in the database
   follows step 3
8. 1-oleoyl-2-linoleoyl-phosphatidylcholine + dioxygen + 2 ferrocytochrome b5 + 2 H+ => 1-oleoyl-2-α-linolenoyl-phosphatidylcholine + 2 H2O + 2 ferricytochrome b5 (EC 1.14.19.25; RXN-8326)
   no enzyme is linked to this step in the database
   follows step 4
9. 1-oleoyl-2-α-linolenoyl-phosphatidylcholine + dioxygen + 2 ferrocytochrome b5 + 2 H+ => 1-linoleoyl-2-α-linolenoyl-phosphatidylcholine + 2 H2O + 2 ferricytochrome b5 (EC 1.14.19.22; RXN-8324)
   no enzyme is linked to this step in the database
10. 1-linoleoyl-2-oleoyl-phosphatidylcholine + dioxygen + 2 ferrocytochrome b5 + 2 H+ => 1-linoleoyl-2-linoleoyl-phosphatidylcholine + 2 H2O + 2 ferricytochrome b5 (EC 1.14.19.22; RXN-8328)
   no enzyme is linked to this step in the database
   follows step 1
11. 1-linoleoyl-2-linoleoyl-phosphatidylcholine + dioxygen + 2 ferrocytochrome b5 + 2 H+ => 1-linoleoyl-2-α-linolenoyl-phosphatidylcholine + 2 H2O + 2 ferricytochrome b5 (EC 1.14.19.25; RXN-8329)
   no enzyme is linked to this step in the database
   follows step 5
12. 1-linoleoyl-2-α-linolenoyl-phosphatidylcholine + dioxygen + 2 ferrocytochrome b5 + 2 H+ => 1-α-linolenoyl-2-α-linolenoyl-phosphatidylcholine + 2 H2O + 2 ferricytochrome b5 (EC 1.14.19.25; RXN-8325)
   no enzyme is linked to this step in the database
   follows step 9
13. 1-oleoyl-2-palmitoyl-phosphatidylglycerol + dioxygen + 2 reduced ferredoxin [iron-sulfur] cluster + 2 H+ => 1-linoleoyl-2-palmitoyl-phosphatidylglycerol + 2 H2O + 2 oxidized ferredoxin [iron-sulfur] cluster (EC 1.14.19.23; RXN-8316)
   enzyme: 1-18:1-2-16:0-phosphatidylglycerol desaturase, encoded by Vitvi19g02007, Vitvi19g04230
14. 1-linoleoyl-2-palmitoyl-phosphatidylglycerol + dioxygen + 2 reduced ferredoxin [iron-sulfur] cluster + 2 H+ => 1-α-linolenoyl-2-palmitoyl-phosphatidylglycerol + 2 H2O + 2 oxidized ferredoxin [iron-sulfur] cluster (EC 1.14.19.35; RXN-8317)
   enzyme: 1-18:2-2-16:0-phosphatidylglycerol desaturase, encoded by Vitvi19g02007, Vitvi19g04230
15. 1-α-linolenoyl-2-palmitoyl-phosphatidylglycerol + dioxygen + 2 reduced ferredoxin [iron-sulfur] cluster + 2 H+ => 1-α-linolenoyl-2-(3E)-hexadecenoyl-phosphatidylglycerol + 2 H2O + 2 oxidized ferredoxin [iron-sulfur] cluster (EC 1.14.19.43; RXN-8319)
   enzyme: 1-18:3-2-16:0-phosphatidylglycerol desaturase, encoded by Vitvi19g02007, Vitvi19g04230
16. 1-oleoyl-2-palmitoyl-phosphatidylglycerol + dioxygen + 2 reduced ferredoxin [iron-sulfur] cluster + 2 H+ => 1-oleoyl-2-(3E)-hexadecenoyl-phosphatidylglycerol + 2 H2O + 2 oxidized ferredoxin [iron-sulfur] cluster (EC 1.14.19.43; RXN-1725)
   enzyme: 1-18:1-2-16:0-phosphatidylglycerol desaturase, encoded by Vitvi19g02007, Vitvi19g04230
17. 1-oleoyl-2-(3E)-hexadecenoyl-phosphatidylglycerol + dioxygen + 2 reduced ferredoxin [iron-sulfur] cluster + 2 H+ => 1-linoleoyl-2-(3E)-hexadecenoyl-phosphatidylglycerol + 2 H2O + 2 oxidized ferredoxin [iron-sulfur] cluster (EC 1.14.19.23; RXN-1726)
   no enzyme is linked to this step in the database
18. 1-linoleoyl-2-palmitoyl-phosphatidylglycerol + dioxygen + 2 reduced ferredoxin [iron-sulfur] cluster + 2 H+ => 1-linoleoyl-2-(3E)-hexadecenoyl-phosphatidylglycerol + 2 H2O + 2 oxidized ferredoxin [iron-sulfur] cluster (EC 1.14.19.43; RXN-8318)
   enzyme: 1-18:2-2-16:0-phosphatidylglycerol desaturase, encoded by Vitvi19g02007, Vitvi19g04230
   follows step 13
19. 1-linoleoyl-2-(3E)-hexadecenoyl-phosphatidylglycerol + dioxygen + 2 reduced ferredoxin [iron-sulfur] cluster + 2 H+ => 1-α-linolenoyl-2-(3E)-hexadecenoyl-phosphatidylglycerol + 2 H2O + 2 oxidized ferredoxin [iron-sulfur] cluster (EC 1.14.19.35; RXN-1727)
   no enzyme is linked to this step in the database
   follows step 17
20. 1-palmitoyl-2-oleoyl-phosphatidylcholine + dioxygen + 2 ferrocytochrome b5 + 2 H+ => 1-palmitoyl-2-linoleoyl-phosphatidylcholine + 2 H2O + 2 ferricytochrome b5 (EC 1.14.19.22; RXN-8360)
   no enzyme is linked to this step in the database
21. 1-palmitoyl-2-linoleoyl-phosphatidylcholine + dioxygen + 2 ferrocytochrome b5 + 2 H+ => 1-palmitoyl-2-α-linolenoyl-phosphatidylcholine + 2 H2O + 2 ferricytochrome b5 (EC 1.14.19.25; RXN-8361)
   no enzyme is linked to this step in the database

Genes (2): Vitvi19g02007, Vitvi19g04230

Identifier: PWY-762
Synonyms: fatty acid desaturation; polyunsaturated phospholipid biosynthesis
Pathway class: Phospholipid Biosynthesis
Evidence in the reference record: experimental
References: PMID 10677432

Summary (from the reference record of this pathway):
Fatty acids constitute a major component of plant membranes in the form of glycerolipids, mainly phosphoglycerolipids and glycosylglycerolipids. The majority of them have C16 or C18 carbon chains and are attached to the sn-1 and sn-2 positions of the glycerol backbone. In Arabidopsis, the major fatty acids are C16:0, C16:1, C16:2, C16:3, C18:1, C18:2, and C18:3. Unsaturated fatty acids are significant to membrane functions such as photosynthesis and cold tolerance. C16:3 and C18:3 together make up more than 90% of the fatty acid content of monogalactosyldiacylglycerol (MGDG), a major glycosylglycerolipid of leaf chloroplast membranes. C18:1 is desaturated from C18:0 in the form of stearoyl-ACP (oleate biosynthesis I (plants)) and is subsequently incorporated into glycerolipids. The rest of the unsaturated fatty acids, C16:1, C16:2, C16:3, C18:2 and C18:3, on the other hand, are desaturated from C16:0 or C18:1 after C16:0 and C18:1 are incorporated into glycerolipids. These latter desaturation processes are catalyzed by membrane-bound fatty acid desaturases, and occur in chloroplasts and ER. Fatty acid desaturation is best studied in Arabidopsis using desaturase mutants. The desaturation of phosphatidylglycerol occurs in the chloroplast, and the desaturation of phosphatidylcholine occurs in the ER. Note that desaturation occurs on both sn-1 and sn-2 acyl chains, and that the order of the desaturation steps on one chain versus the other is not known. Here, all the possible steps are presented.
